# Cell cycle organisation > organelle division > mitochondrion and peroxisome division > dynamin-like protein (DRP3)

Organism: Lotus japonicus
Source: MapMan bin assignment (PLAZA 5.0)

Genes assigned to this bin (2):
- Lj6g0019027
- Lj4g0011564

Identifier: 13.6.2.1
Parent bin: Cell cycle organisation > organelle division > mitochondrion and peroxisome division
